Organism: Salipiger mucosus DSM 16094. Proteins placed by automatic annotation (unreviewed entries).

Sub-pathway: dUMP from dCTP (dUTP route)
Step 2 of 2: dUTP diphosphatase (EC 3.6.1.23). Genes: dut (Salmuc_04111, S9Q5S0)
  dUTP + H2O = dUMP + diphosphate + H(+) [RHEA:10248]

Pathway: dUMP biosynthesis (pyrimidine metabolism) in Salipiger mucosus DSM 16094.
